Pathway: alpha-Linolenic acid metabolism - Saprolegnia parasitica
KEGG pathway spar00592
Organism: Saprolegnia parasitica (Eukaryotes > Protists > Stramenopiles > Oomycetes)
The steps and any description are KEGG's general ones. This genome's genes are matched to them by orthology.
Class: Metabolism > Lipid metabolism

Reactions:
OPC8-CoA => trans-2-Enoyl-OPC8-CoA. OPC8-CoA + FAD <=> trans-2-Enoyl-OPC8-CoA + FADH2 (R07888, EC 1.3.3.6). Catalysed by acyl-CoA oxidase: SPRG_00638, SPRG_04262, SPRG_07958, SPRG_11585, SPRG_11586, SPRG_18833.
3-Oxo-OPC8-CoA => OPC6-CoA. OPC6-CoA + Acetyl-CoA <=> CoA + 3-Oxo-OPC8-CoA (R07891, EC 2.3.1.16). Catalysed by acetyl-CoA acyltransferase 1: SPRG_04484.
OPC6-CoA => trans-2-Enoyl-OPC6-CoA. OPC6-CoA + FAD <=> trans-2-Enoyl-OPC6-CoA + FADH2 (R07892, EC 1.3.3.6). Catalysed by acyl-CoA oxidase: SPRG_00638, SPRG_04262, SPRG_07958, SPRG_11585, SPRG_11586, SPRG_18833.
3-Oxo-OPC6-CoA => OPC4-CoA. OPC4-CoA + Acetyl-CoA <=> CoA + 3-Oxo-OPC6-CoA (R07895, EC 2.3.1.16). Catalysed by acetyl-CoA acyltransferase 1: SPRG_04484.
OPC4-CoA => trans-2-Enoyl-OPC4-CoA. OPC4-CoA + FAD <=> trans-2-Enoyl-OPC4-CoA + FADH2 (R07896, EC 1.3.3.6). Catalysed by acyl-CoA oxidase: SPRG_00638, SPRG_04262, SPRG_07958, SPRG_11585, SPRG_11586, SPRG_18833.
3-Oxo-OPC4-CoA => (+)-7-Isojasmonic acid CoA. (+)-7-Isojasmonic acid CoA + Acetyl-CoA <=> CoA + 3-Oxo-OPC4-CoA (R07899, EC 2.3.1.16). Catalysed by acetyl-CoA acyltransferase 1: SPRG_04484.
Phosphatidylcholine => (9Z,12Z,15Z)-Octadecatrienoic acid. Phosphatidylcholine + H2O <=> 1-Acyl-sn-glycero-3-phosphocholine + (9Z,12Z,15Z)-Octadecatrienoic acid (R07859, EC 3.1.1.4). Catalysed by secretory phospholipase A2: SPRG_10331; TAG lipase / steryl ester hydrolase / phospholipase A2 / LPA acyltransferase: SPRG_10696.
